Acetoin degradation in Paranoxybacillus vitaminiphilus

Class: Ketone degradation. Proteins placed by automatic annotation (unreviewed entries).

Other members. Genes: B0I26_103169 (A0A327YNF9)
